trans, trans-farnesyl diphosphate biosynthesis

Organism: Boechera stricta
Source: BstrictaCyc enzyme list, placed on PMN pathways by enzyme name (computationally predicted pathway/genome database)

Reactions in order:
1. prenyl diphosphate <=> 3-methylbut-3-en-1-yl diphosphate (EC 5.3.3.2; IPPISOM-RXN)
   enzyme: isopentenyl-diphosphate Delta-isomerase, encoded by Bostr.20129s0409, Bostr.1460s0196, Bostr.2902s0378
2. prenyl diphosphate + 3-methylbut-3-en-1-yl diphosphate => geranyl diphosphate + diphosphate (EC 2.5.1.1; GPPSYN-RXN)
   enzyme: geranyl diphosphate synthase, encoded by Bostr.7867s1538, Bostr.14419s0069, Bostr.12494s0001, Bostr.30275s0174, Bostr.26675s0218, Bostr.28243s0006, Bostr.27895s0114, Bostr.23794s0643, Bostr.25542s0031, Bostr.19424s0642, Bostr.19424s0641
3. geranyl diphosphate + 3-methylbut-3-en-1-yl diphosphate => (2E,6E)-farnesyl diphosphate + diphosphate (EC 2.5.1.10; FPPSYN-RXN)
   enzyme: farnesyl diphosphate synthase, encoded by Bostr.7867s1538, Bostr.14419s0069, Bostr.12494s0001, Bostr.30275s0174, Bostr.26675s0218, Bostr.28243s0006, Bostr.27895s0114, Bostr.25542s0031, Bostr.19424s0642, Bostr.19424s0641
   follows step 1

Genes (14): Bostr.20129s0409, Bostr.1460s0196, Bostr.2902s0378, Bostr.7867s1538, Bostr.14419s0069, Bostr.12494s0001, Bostr.30275s0174, Bostr.26675s0218, Bostr.28243s0006, Bostr.27895s0114, Bostr.23794s0643, Bostr.25542s0031, Bostr.19424s0642, Bostr.19424s0641

Identifier: PWY-5123
Synonyms: FPP biosynthesis
Pathway class: All-Trans-Farnesyl-PP-Biosynthesis
Part of: superpathway of geranylgeranyldiphosphate biosynthesis I (via mevalonate); superpathway of geranylgeranyl diphosphate biosynthesis II (via MEP)
Linked pathways: prenyl diphosphate -> methylerythritol phosphate pathway I
Evidence in the reference record: experimental

Summary (from the reference record of this pathway):
General Information: Farnesyl pyrophosphate (FPP) is a crucial compound involved in the biosynthesis of a variety of terpenoids including sesquiterpenoids and sterols. Moreover, FPP is also used in posttranslational modifications of proteins (farnesylation) which is believed to act as a membrane attachment device. The biosynthesis of FPP is largely thought to occur in the cytosol where sesquiterpenoids and sterols are produced. This cytosolic FPP is synthesized from the condensation of DMAPP (dimethylallyl pyrophosphate) and two molecules of IPP (isopentenyl pyrophosphate) originating from the mevalonate pathway I [PMID 16179482, 11289612]. However, FPP is also found in other plant organelles (plastids and mitochondria [PMID 14630967, 16179482]) where IPP and DMAPP may also originate from the methylerythritol phosphate pathway I instead of the mevalonate pathway. The synthesis of FPP is the result of two head-to-tail condensation reactions: first GPP (geranyl pyrophosphate) is formed from the condensation of DMAPP and IPP; another IPP molecule is then added to form FPP.
